Polyketide sugar unit biosynthesis - Lentisphaerota bacterium zth2
KEGG pathway lbv00523
Organism: Lentisphaerota bacterium zth2 (Prokaryotes > Bacteria > Lentisphaerota > unclassified Lentisphaerota)
Genes are placed on KEGG's reference pathway by orthology. The organism may not use every step.
Only part of this genome's gene assignments is listed here.
Class: Metabolism > Metabolism of terpenoids and polyketides

[dTDP-L-Rha biosynthesis, Glc-1P => dTDP-L-Rha (module M00793, complete in this genome)]
1. D-Glucose 1-phosphate => dTDP-glucose. dTTP + D-Glucose 1-phosphate <=> Diphosphate + dTDP-glucose (R02328, EC 2.7.7.24). Catalysed by UDP-N-acetylglucosamine diphosphorylase / glucose-1-phosphate thymidylyltransferase / UDP-N-acetylgalactosamine diphosphorylase / glucosamine-1-phosphate N-acetyltransferase / galactosamine-1-phosphate N-acetyltransferase: JYG24_10695.
2. dTDP-glucose => dTDP-4-oxo-6-deoxy-D-glucose. dTDP-glucose <=> dTDP-4-oxo-6-deoxy-D-glucose + H2O (R06513, EC 4.2.1.46). Catalysed by dTDP-glucose 4,6-dehydratase: rfbB (JYG24_03985).
3. dTDP-4-oxo-6-deoxy-D-glucose <=> dTDP-4-dehydro-beta-L-rhamnose (R06514, EC 5.1.3.13). Catalysed by dTDP-4-dehydrorhamnose 3,5-epimerase: rfbC (JYG24_12535).
4. dTDP-4-dehydro-beta-L-rhamnose => dTDP-L-rhamnose. dTDP-L-rhamnose + NADP+ <=> dTDP-4-dehydro-beta-L-rhamnose + NADPH + H+ (R02777, EC 1.1.1.133). Catalysed by dTDP-4-dehydrorhamnose reductase: rfbD (JYG24_12525).

[Modules complete in this genome]
- dTDP-L-Rha biosynthesis, Glc-1P => dTDP-L-Rha (M00793)
